# Pentose phosphate pathway - Methylomagnum ishizawai
KEGG pathway misz00030
Organism: Methylomagnum ishizawai (Prokaryotes > Bacteria > other Gammaproteobacteria > Methylomagnum)
The steps and any description are KEGG's general ones. This genome's genes are matched to them by orthology.
Class: Metabolism > Carbohydrate metabolism

[Pentose phosphate pathway (Pentose phosphate cycle) (module M00004, complete in this genome)]
Step 1: beta-D-Glucose 6-phosphate => D-Glucono-1,5-lactone 6-phosphate. beta-D-Glucose 6-phosphate + NADP+ <=> D-Glucono-1,5-lactone 6-phosphate + NADPH + H+ (R02736, EC 1.1.1.363, 1.1.1.49). Catalysed by glucose-6-phosphate 1-dehydrogenase: zwf_1 (MishRS11D_09610), zwf_2 (MishRS11D_23570). Alternatively: beta-D-Glucose 6-phosphate + NAD+ <=> D-Glucono-1,5-lactone 6-phosphate + NADH + H+ (R10907, EC 1.1.1.363). Catalysed by glucose-6-phosphate 1-dehydrogenase: zwf_1, zwf_2.
Step 2: D-Glucono-1,5-lactone 6-phosphate => 6-Phospho-D-gluconate. D-Glucono-1,5-lactone 6-phosphate + H2O <=> 6-Phospho-D-gluconate (R02035, EC 3.1.1.31). Catalysed by 6-phosphogluconolactonase: MishRS11D_06820.
Step 3: 6-Phospho-D-gluconate => D-Ribulose 5-phosphate. 6-Phospho-D-gluconate + NADP+ <=> D-Ribulose 5-phosphate + CO2 + NADPH + H+ (R01528, EC 1.1.1.44). Catalysed by 6-phosphogluconate dehydrogenase: MishRS11D_09600. Alternatively: 6-Phospho-D-gluconate + NAD+ <=> D-Ribulose 5-phosphate + CO2 + NADH + H+ (R10221, EC 1.1.1.343). Catalysed by 6-phosphogluconate dehydrogenase: MishRS11D_09600.
Step 4: D-Ribulose 5-phosphate <=> D-Xylulose 5-phosphate (R01529, EC 5.1.3.1). Catalysed by ribulose-phosphate 3-epimerase: MishRS11D_02190, MishRS11D_36360.
Step 5: From the product of step 3: D-Ribulose 5-phosphate <=> D-Ribose 5-phosphate. D-Ribose 5-phosphate <=> D-Ribulose 5-phosphate (R01056, EC 5.3.1.6). Catalysed by ribose 5-phosphate isomerase A: rpiA (MishRS11D_29610); ribose 5-phosphate isomerase B: rpiB (MishRS11D_45190).
Step 6: D-Ribose 5-phosphate + D-Xylulose 5-phosphate <=> Sedoheptulose 7-phosphate + D-Glyceraldehyde 3-phosphate. Sedoheptulose 7-phosphate + D-Glyceraldehyde 3-phosphate <=> D-Ribose 5-phosphate + D-Xylulose 5-phosphate (R01641, EC 2.2.1.1). Catalysed by transketolase: MishRS11D_33760, tktA (MishRS11D_40340), MishRS11D_42630, MishRS11D_42640.
Step 7: Sedoheptulose 7-phosphate + D-Glyceraldehyde 3-phosphate <=> D-Erythrose 4-phosphate + D-Fructose 6-phosphate (R08575, EC 2.2.1.2). Catalysed by transaldolase: tal (MishRS11D_32900).
Step 8: D-Erythrose 4-phosphate + D-Xylulose 5-phosphate <=> D-Fructose 6-phosphate + D-Glyceraldehyde 3-phosphate. D-Fructose 6-phosphate + D-Glyceraldehyde 3-phosphate <=> D-Erythrose 4-phosphate + D-Xylulose 5-phosphate (R01067, EC 2.2.1.1). Catalysed by transketolase: MishRS11D_33760, tktA, MishRS11D_42630, MishRS11D_42640.
Step 9: D-Fructose 6-phosphate <=> alpha-D-Glucose 6-phosphate. alpha-D-Glucose 6-phosphate <=> D-Fructose 6-phosphate (R13199, EC 5.3.1.9). Catalysed by glucose-6-phosphate isomerase: pgi (MishRS11D_06810).
Step 10: alpha-D-Glucose 6-phosphate <=> beta-D-Glucose 6-phosphate (R02739, EC 5.3.1.9). Catalysed by glucose-6-phosphate isomerase: pgi.

[Pentose phosphate pathway, archaea, fructose-6P => ribose-5P (module M00580, complete in this genome)]
Step 1: D-Fructose 6-phosphate <=> D-arabino-Hex-3-ulose 6-phosphate. D-arabino-Hex-3-ulose 6-phosphate <=> D-Fructose 6-phosphate (R05339, EC 5.3.1.27). Catalysed by 6-phospho-3-hexuloisomerase: MishRS11D_06520.
Step 2: D-arabino-Hex-3-ulose 6-phosphate <=> D-Ribulose 5-phosphate. D-Ribulose 5-phosphate + Formaldehyde <=> D-arabino-Hex-3-ulose 6-phosphate (R05338, EC 4.1.2.43). Catalysed by 3-hexulose-6-phosphate synthase: MishRS11D_06510.
Step 3: D-Ribulose 5-phosphate <=> D-Ribose 5-phosphate. Reaction R01056 (rpiA, rpiB), as in step 5 of module M00004.

[Further reactions]
D-Fructose 1,6-bisphosphate <=> D-Glyceraldehyde 3-phosphate. D-Fructose 1,6-bisphosphate <=> Glycerone phosphate + D-Glyceraldehyde 3-phosphate (R01068, EC 4.1.2.13). Catalysed by fructose-bisphosphate aldolase, class II: fbaA (MishRS11D_17090), fbaB (MishRS11D_40350).
D-Ribose 5-phosphate <=> 5-Phospho-alpha-D-ribose 1-diphosphate. ATP + D-Ribose 5-phosphate <=> AMP + 5-Phospho-alpha-D-ribose 1-diphosphate (R01049, EC 2.7.6.1). Catalysed by ribose-phosphate pyrophosphokinase: prs (MishRS11D_36850).
D-Xylulose 5-phosphate => D-Glyceraldehyde 3-phosphate. D-Xylulose 5-phosphate + Orthophosphate <=> Acetyl phosphate + D-Glyceraldehyde 3-phosphate + H2O (R01621, EC 4.1.2.9). Catalysed by xylulose-5-phosphate/fructose-6-phosphate phosphoketolase: MishRS11D_12410.
D-Fructose 6-phosphate <=> D-Fructose 1,6-bisphosphate. Diphosphate + D-Fructose 6-phosphate <=> Orthophosphate + D-Fructose 1,6-bisphosphate (R00764, EC 2.7.1.90). Catalysed by diphosphate-dependent phosphofructokinase: pfk (MishRS11D_03690).
D-Fructose 1,6-bisphosphate => D-Fructose 6-phosphate. D-Fructose 1,6-bisphosphate + H2O <=> D-Fructose 6-phosphate + Orthophosphate (R00762, EC 3.1.3.11). Catalysed by fructose-1,6-bisphosphatase I: fbp (MishRS11D_11010).
alpha-D-Glucose 6-phosphate <=> beta-D-Fructose 6-phosphate (R02740, EC 5.3.1.9). Catalysed by glucose-6-phosphate isomerase: pgi.
alpha-D-Ribose 1-phosphate <=> D-Ribose 5-phosphate (R01057, EC 5.4.2.2). Catalysed by phosphoglucomutase: MishRS11D_40640; phosphomannomutase / phosphoglucomutase: MishRS11D_06890.

[Modules complete in this genome]
Pentose phosphate pathway (Pentose phosphate cycle) (M00004)
PRPP biosynthesis, ribose-5P => PRPP (M00005)
Pentose phosphate pathway, oxidative phase, glucose-6P => ribulose-5P (M00006)
Pentose phosphate pathway, non-oxidative phase, fructose-6P => ribose-5P (M00007)
Pentose phosphate pathway, archaea, fructose-6P => ribose-5P (M00580)
